Photosynthesis > calvin cycle > ribulose-1,5-bisphosphat carboxylase/oxygenase (RuBisCo) activity > RuBisCo assembly > assembly factor (RAF1)
Beta vulgaris subsp. vulgaris, MapMan bin assignment (MapMan store resource 534)

Identifier: 1.2.1.2.5
Parent bin: Photosynthesis > calvin cycle > ribulose-1,5-bisphosphat carboxylase/oxygenase (RuBisCo) activity > RuBisCo assembly

Genes assigned to this bin (1):
- bv4_095590_gfwg
